# Protein biosynthesis > ribosome biogenesis > small ribosomal subunit (SSU) > SSU proteome > component RPS10

Organism: Anthoceros agrestis
Source: MapMan bin assignment (PLAZA 5.0)

Genes assigned to this bin (4):
AagrBONN_evm.TU.Sc2ySwM_362.1560, AagrBONN_evm.TU.Sc2ySwM_228.1570, AagrBONN_evm.TU.Sc2ySwM_228.5857, AagrBONN_evm.TU.Sc2ySwM_228.5864

Identifier: 17.1.3.1.11
Parent bin: Protein biosynthesis > ribosome biogenesis > small ribosomal subunit (SSU) > SSU proteome
